Aromatic Compounds Degradation, B Ketoadipate pathway in Xanthomarina gelatinilytica AK20
Subsystem of EMBL GEMs Xanthomarina gelatinilytica AK20, a genome-scale metabolic model of Xanthomarina gelatinilytica AK20. It holds 5 reactions and 1 gene.
The model file names no subsystems; reactions are grouped by the subsystem or pathway that their identifiers have in BiGG, VMH, KEGG or MetaCyc, so a group may be only a fragment of its pathway.

- 3-Dehydroshikimate -> H2O + 3,4-Dihydroxybenzoate in the cytosol. Dehydroshikimate dehydratase (EC 4.2.1.118), no gene assigned.
- O2 + 3,4-Dihydroxybenzoate -> 2 H+ + Cis,cis-Butadiene-1,2,4-tricarboxylate in the cytosol. Protocatechuate 3 4 dioxygenase (EC 1.13.11.3), no gene assigned.
- H+ + Cis,cis-Butadiene-1,2,4-tricarboxylate -> 4-Carboxymuconolactone in the cytosol. MUCCY kt (EC 5.5.1.2), no gene assigned.
- H2O + 5-Oxo-4,5-dihydrofuran-2-acetate -> H+ + 3-Oxoadipate in the cytosol. 3-oxoadipate enol-lactone hydrolase (EC 3.1.1.24), encoded by D778_RS01020 [WP_007646862_1].
- Succinyl-CoA + 3-Oxoadipate -> 3-Oxoadipyl-CoA + Succinate in the cytosol. 3-oxoadipate CoA-transferase (EC 2.8.3.6), no gene assigned.